Glutathione biosynthesis in Methylobacterium radiodurans

Class: Sulfur metabolism. Proteins placed by automatic annotation (unreviewed entries).

Sub-pathway: glutathione from L-cysteine and L-glutamate
Step 2 of 2: glutathione synthase (EC 6.3.2.3). Genes: gshB (DK427_01260, A0A2U8VMC4)
  gamma-L-glutamyl-L-cysteine + glycine + ATP = glutathione + ADP + phosphate + H(+) [RHEA:13557]
